Regulon: Eucgr.K02841 targets (part 1 of 4)
Species: Eucalyptus grandis
Database: PlantRegMap
Method: promoter scan with the factor's binding motif, no further support

Genes with the motif in their promoter (8734):
Eucgr.K00861, Eucgr.K00586, Eucgr.B03111, Eucgr.B03742, Eucgr.C02857, Eucgr.K02871, Eucgr.I00591, Eucgr.B03823, Eucgr.H02184, Eucgr.B02246, Eucgr.B03521, Eucgr.C00118, Eucgr.E03808, Eucgr.K00285, Eucgr.I01047, Eucgr.A02608, Eucgr.A00584, Eucgr.A01627, Eucgr.H04691, Eucgr.E01219, Eucgr.K03414, Eucgr.H03301, Eucgr.C03705, Eucgr.I00856, Eucgr.I00609,
Eucgr.I01480, Eucgr.B03296, Eucgr.E00398, Eucgr.I01870, Eucgr.E00877, Eucgr.F00598, Eucgr.B00420, Eucgr.C02781, Eucgr.F01537, Eucgr.D00963, Eucgr.L03117, Eucgr.J02208, Eucgr.I01780, Eucgr.L00909, Eucgr.C04395, Eucgr.L00522, Eucgr.A02623, Eucgr.I00148, Eucgr.B00978, Eucgr.G00394, Eucgr.B01707, Eucgr.F03856, Eucgr.J00446, Eucgr.H00008, Eucgr.H00428,
Eucgr.H01023, Eucgr.H02572, Eucgr.C01022, Eucgr.C03315, Eucgr.L00821, Eucgr.E03966, Eucgr.K02868, Eucgr.H05108, Eucgr.D01413, Eucgr.E03921, Eucgr.A02467, Eucgr.F03959, Eucgr.D00735, Eucgr.H03602, Eucgr.K01103, Eucgr.F03444, Eucgr.F00760, Eucgr.B02853, Eucgr.E00022, Eucgr.D02574, Eucgr.F01093, Eucgr.K01838, Eucgr.G02534, Eucgr.G03280, Eucgr.E02833,
Eucgr.I02271, Eucgr.D02373, Eucgr.K01054, Eucgr.D02584, Eucgr.L00375, Eucgr.D00614, Eucgr.A00870, Eucgr.D01952, Eucgr.F01128, Eucgr.I02284, Eucgr.G00392, Eucgr.G01481, Eucgr.F04491, Eucgr.K01197, Eucgr.H02587, Eucgr.K00303, Eucgr.D00487, Eucgr.G00390, Eucgr.B02121, Eucgr.B03737, Eucgr.C00622, Eucgr.H01151, Eucgr.K02314, Eucgr.A00327, Eucgr.B02345,
Eucgr.F00576, Eucgr.J00841, Eucgr.F00990, Eucgr.H00258, Eucgr.H01701, Eucgr.K01817, Eucgr.H04687, Eucgr.C03771, Eucgr.H03368, Eucgr.H04055, Eucgr.K03002, Eucgr.E00402, Eucgr.H03414, Eucgr.A01258, Eucgr.K00082, Eucgr.F00423, Eucgr.B02485, Eucgr.I00477, Eucgr.L01696, Eucgr.K00048, Eucgr.G00860, Eucgr.F03566, Eucgr.L03234, Eucgr.B00382, Eucgr.E00277,
Eucgr.H03313, Eucgr.J01038, Eucgr.K00555, Eucgr.C02226, Eucgr.C01887, Eucgr.F00499, Eucgr.I01982, Eucgr.L00813, Eucgr.I00819, Eucgr.D00128, Eucgr.L02362, Eucgr.F04274, Eucgr.K03439, Eucgr.I01745, Eucgr.B03495, Eucgr.A00023, Eucgr.I01372, Eucgr.H00840, Eucgr.C04087, Eucgr.G02804, Eucgr.F00950, Eucgr.J01613, Eucgr.E00305, Eucgr.F01813, Eucgr.I01868,
Eucgr.G00063, Eucgr.E02319, Eucgr.J01109, Eucgr.A00558, Eucgr.A02491, Eucgr.E00691, Eucgr.I01318, Eucgr.D02107, Eucgr.F03705, Eucgr.E00850, Eucgr.C03134, Eucgr.G02228, Eucgr.B02504, Eucgr.H01161, Eucgr.E01236, Eucgr.G03104, Eucgr.A00956, Eucgr.C03901, Eucgr.I01695, Eucgr.L01018, Eucgr.B01091, Eucgr.F01259, Eucgr.F01525, Eucgr.J01017, Eucgr.C03167,
Eucgr.F01847, Eucgr.L03606, Eucgr.I01764, Eucgr.L00213, Eucgr.K00563, Eucgr.K03171, Eucgr.A02342, Eucgr.B03066, Eucgr.J00605, Eucgr.H00559, Eucgr.D02537, Eucgr.B00646, Eucgr.G00189, Eucgr.I02089, Eucgr.K01006, Eucgr.H04487, Eucgr.K02753, Eucgr.A01953, Eucgr.C02619, Eucgr.G00614, Eucgr.C00407, Eucgr.J01599, Eucgr.A00303, Eucgr.F03662, Eucgr.H03457,
Eucgr.F00205, Eucgr.H04964, Eucgr.H04415, Eucgr.L03370, Eucgr.A02829, Eucgr.G01610, Eucgr.E00176, Eucgr.C01358, Eucgr.K03188, Eucgr.D01642, Eucgr.D00969, Eucgr.B00183, Eucgr.K03155, Eucgr.K02480, Eucgr.C00002, Eucgr.B03431, Eucgr.B02880, Eucgr.F03729, Eucgr.L03421, Eucgr.C00348, Eucgr.B00575, Eucgr.J01766, Eucgr.B00594, Eucgr.H00730, Eucgr.A02694,
Eucgr.J02760, Eucgr.I02798, Eucgr.G00371, Eucgr.E03348, Eucgr.C01483, Eucgr.D01040, Eucgr.K02534, Eucgr.J00729, Eucgr.D02192, Eucgr.G03092, Eucgr.B02367, Eucgr.C00897, Eucgr.J02896, Eucgr.E00996, Eucgr.K00750, Eucgr.L01707, Eucgr.B00511, Eucgr.B03492, Eucgr.G00788, Eucgr.E03958, Eucgr.D01835, Eucgr.H04248, Eucgr.D02155, Eucgr.L00378, Eucgr.D02239,
Eucgr.D00418, Eucgr.K03337, Eucgr.D02295, Eucgr.A00078, Eucgr.K00104, Eucgr.H03988, Eucgr.C02662, Eucgr.D00935, Eucgr.J00489, Eucgr.L03401, Eucgr.J00723, Eucgr.G02273, Eucgr.G02505, Eucgr.D02328, Eucgr.L00365, Eucgr.K02790, Eucgr.F01476, Eucgr.F02357, Eucgr.J01177, Eucgr.J00618, Eucgr.C02978, Eucgr.F03998, Eucgr.F02162, Eucgr.C03986, Eucgr.J02553,
Eucgr.E03670, Eucgr.K01947, Eucgr.C01585, Eucgr.I02577, Eucgr.C03400, Eucgr.B02999, Eucgr.F02160, Eucgr.B02141, Eucgr.I00215, Eucgr.I02023, Eucgr.J01116, Eucgr.A00422, Eucgr.C02092, Eucgr.A02633, Eucgr.K01048, Eucgr.K00140, Eucgr.I00021, Eucgr.B02288, Eucgr.B02800, Eucgr.K01030, Eucgr.A00807, Eucgr.G01735, Eucgr.B00571, Eucgr.B01130, Eucgr.I00335,
Eucgr.G02043, Eucgr.G01917, Eucgr.H04648, Eucgr.E01943, Eucgr.J01615, Eucgr.L01173, Eucgr.B00739, Eucgr.G01031, Eucgr.K01409, Eucgr.C03846, Eucgr.C03779, Eucgr.G00988, Eucgr.I01532, Eucgr.A02040, Eucgr.A01563, Eucgr.A01948, Eucgr.H03310, Eucgr.B00613, Eucgr.A00305, Eucgr.B01855, Eucgr.K02624, Eucgr.D01511, Eucgr.L03397, Eucgr.C03287, Eucgr.B03252,
Eucgr.H04395, Eucgr.L01618, Eucgr.L00621, Eucgr.E03358, Eucgr.K03269, Eucgr.H02296, Eucgr.I01639, Eucgr.C01789, Eucgr.C02462, Eucgr.E02080, Eucgr.E01672, Eucgr.E03198, Eucgr.F04018, Eucgr.H03867, Eucgr.L00773, Eucgr.G01081, Eucgr.B00512, Eucgr.B01741, Eucgr.B03876, Eucgr.K01849, Eucgr.H01179, Eucgr.I00880, Eucgr.L01372, Eucgr.A02730, Eucgr.E03979,
Eucgr.F01169, Eucgr.C00218, Eucgr.H01810, Eucgr.E03313, Eucgr.F02804, Eucgr.H04622, Eucgr.J03179, Eucgr.H02089, Eucgr.A01298, Eucgr.E02500, Eucgr.H00185, Eucgr.E02068, Eucgr.G00852, Eucgr.K03215, Eucgr.C00668, Eucgr.E03340, Eucgr.G02902, Eucgr.K02406, Eucgr.F00999, Eucgr.D00738, Eucgr.F00691, Eucgr.F00972, Eucgr.C02993, Eucgr.K02169, Eucgr.I01167,
Eucgr.F01972, Eucgr.G02969, Eucgr.H04923, Eucgr.B02667, Eucgr.J00367, Eucgr.F00722, Eucgr.C01031, Eucgr.E01944, Eucgr.K01189, Eucgr.J03053, Eucgr.J02223, Eucgr.F03840, Eucgr.C04050, Eucgr.G03244, Eucgr.L03298, Eucgr.H01986, Eucgr.H00427, Eucgr.C00119, Eucgr.H05082, Eucgr.F04465, Eucgr.D00758, Eucgr.C02375, Eucgr.F04168, Eucgr.E03850, Eucgr.A02203,
Eucgr.A02794, Eucgr.C03409, Eucgr.C03464, Eucgr.E00926, Eucgr.F03176, Eucgr.J02541, Eucgr.L02021, Eucgr.B01742, Eucgr.H03770, Eucgr.L01558, Eucgr.C02163, Eucgr.K01042, Eucgr.F03993, Eucgr.C02488, Eucgr.G02302, Eucgr.G00831, Eucgr.K03551, Eucgr.B02736, Eucgr.H03992, Eucgr.I01693, Eucgr.D01760, Eucgr.I01386, Eucgr.G02716, Eucgr.K00916, Eucgr.F03569,
Eucgr.H02008, Eucgr.K01446, Eucgr.K03502, Eucgr.C00398, Eucgr.B01805, Eucgr.D02581, Eucgr.I00481, Eucgr.K01232, Eucgr.H00936, Eucgr.F00141, Eucgr.K02874, Eucgr.I00219, Eucgr.J03186, Eucgr.C02221, Eucgr.K01749, Eucgr.L02601, Eucgr.E03957, Eucgr.E01134, Eucgr.C00947, Eucgr.L02912, Eucgr.E00234, Eucgr.K01296, Eucgr.L02639, Eucgr.H04099, Eucgr.H03599,
Eucgr.F03317, Eucgr.H03690, Eucgr.C02538, Eucgr.F01012, Eucgr.I02432, Eucgr.H03459, Eucgr.H02630, Eucgr.F03044, Eucgr.D00770, Eucgr.H04495, Eucgr.E01587, Eucgr.H00667, Eucgr.F02468, Eucgr.G02105, Eucgr.K03267, Eucgr.F03414, Eucgr.H04027, Eucgr.I00868, Eucgr.J02428, Eucgr.A01436, Eucgr.A01856, Eucgr.H03307, Eucgr.I02161, Eucgr.E02066, Eucgr.H05054,
Eucgr.D01853, Eucgr.D02297, Eucgr.G01939, Eucgr.I02583, Eucgr.C02411, Eucgr.B02351, Eucgr.C00145, Eucgr.A01439, Eucgr.G00610, Eucgr.A01457, Eucgr.K00983, Eucgr.B03874, Eucgr.F00453, Eucgr.J00079, Eucgr.G00893, Eucgr.L02320, Eucgr.A02667, Eucgr.L01409, Eucgr.E03115, Eucgr.D02245, Eucgr.D01432, Eucgr.I02571, Eucgr.F00073, Eucgr.A01147, Eucgr.K00168,
Eucgr.L01189, Eucgr.C03844, Eucgr.E04296, Eucgr.G03153, Eucgr.G00231, Eucgr.L01085, Eucgr.B02509, Eucgr.J00456, Eucgr.D00972, Eucgr.I01000, Eucgr.B01023, Eucgr.E00722, Eucgr.K02110, Eucgr.C01757, Eucgr.L00252, Eucgr.A02836, Eucgr.J02213, Eucgr.J00110, Eucgr.J01834, Eucgr.H00738, Eucgr.E02651, Eucgr.B03564, Eucgr.D00466, Eucgr.K02986, Eucgr.B01712,
Eucgr.E02757, Eucgr.K03190, Eucgr.H02398, Eucgr.B03746, Eucgr.J00964, Eucgr.A00822, Eucgr.J00538, Eucgr.A02895, Eucgr.C02120, Eucgr.B03269, Eucgr.K01404, Eucgr.H02061, Eucgr.A01179, Eucgr.H01433, Eucgr.B02212, Eucgr.B03191, Eucgr.A02850, Eucgr.A02811, Eucgr.C03980, Eucgr.F03811, Eucgr.G01947, Eucgr.H04141, Eucgr.H00256, Eucgr.H04725, Eucgr.L00558,
Eucgr.B03034, Eucgr.I01187, Eucgr.I01094, Eucgr.H05096, Eucgr.I00303, Eucgr.K01856, Eucgr.A00982, Eucgr.B01336, Eucgr.H02456, Eucgr.G00337, Eucgr.H01018, Eucgr.E00475, Eucgr.J01070, Eucgr.K03210, Eucgr.H04703, Eucgr.L00170, Eucgr.B02554, Eucgr.C04260, Eucgr.H03675, Eucgr.A00393, Eucgr.D01031, Eucgr.G01539, Eucgr.F03426, Eucgr.B03263, Eucgr.C03298,
Eucgr.E03050, Eucgr.H04482, Eucgr.C01078, Eucgr.G01024, Eucgr.G01100, Eucgr.B01228, Eucgr.D00271, Eucgr.H01072, Eucgr.E03369, Eucgr.H02006, Eucgr.F04165, Eucgr.C00867, Eucgr.H05149, Eucgr.J01270, Eucgr.K02271, Eucgr.I00863, Eucgr.K03480, Eucgr.E01742, Eucgr.L03585, Eucgr.L01146, Eucgr.I00485, Eucgr.K01903, Eucgr.E02754, Eucgr.F03061, Eucgr.L02339,
Eucgr.E04345, Eucgr.B00874, Eucgr.K02568, Eucgr.F03138, Eucgr.E03802, Eucgr.F01846, Eucgr.E03316, Eucgr.H01803, Eucgr.G02423, Eucgr.E02925, Eucgr.D01752, Eucgr.H02679, Eucgr.H00501, Eucgr.B00278, Eucgr.K00122, Eucgr.F01447, Eucgr.L03623, Eucgr.F03612, Eucgr.C01695, Eucgr.K03582, Eucgr.G02852, Eucgr.C02539, Eucgr.F01867, Eucgr.H00982, Eucgr.E00456,
Eucgr.H04207, Eucgr.D01782, Eucgr.J00327, Eucgr.J02947, Eucgr.E04014, Eucgr.F01888, Eucgr.I00295, Eucgr.H02292, Eucgr.J01906, Eucgr.B00669, Eucgr.F04040, Eucgr.G02726, Eucgr.I00729, Eucgr.G03134, Eucgr.L00726, Eucgr.E04216, Eucgr.F02225, Eucgr.C01681, Eucgr.H04298, Eucgr.B00652, Eucgr.E01543, Eucgr.L00925, Eucgr.C03802, Eucgr.G03135, Eucgr.E04181,
Eucgr.D00126, Eucgr.G02737, Eucgr.A00881, Eucgr.F02807, Eucgr.C03168, Eucgr.E03556, Eucgr.F00410, Eucgr.A02321, Eucgr.E01068, Eucgr.K01957, Eucgr.J00602, Eucgr.G01302, Eucgr.I02039, Eucgr.E01713, Eucgr.G03195, Eucgr.F00516, Eucgr.G00898, Eucgr.J01547, Eucgr.D02356, Eucgr.L00418, Eucgr.G01690, Eucgr.G01741, Eucgr.A02247, Eucgr.F04095, Eucgr.B02080,
Eucgr.B00086, Eucgr.D02364, Eucgr.D02283, Eucgr.F02193, Eucgr.H04378, Eucgr.B04002, Eucgr.F00118, Eucgr.B03413, Eucgr.J00404, Eucgr.K00835, Eucgr.K02626, Eucgr.H04430, Eucgr.J00600, Eucgr.K00865, Eucgr.G01239, Eucgr.G00033, Eucgr.B04038, Eucgr.G00210, Eucgr.K03151, Eucgr.C03525, Eucgr.A00135, Eucgr.D02553, Eucgr.D01016, Eucgr.L02292, Eucgr.B02636,
Eucgr.G02516, Eucgr.J01930, Eucgr.H01785, Eucgr.K01422, Eucgr.E00879, Eucgr.J02460, Eucgr.C01348, Eucgr.G02320, Eucgr.C03291, Eucgr.D02491, Eucgr.J00913, Eucgr.F00049, Eucgr.H02454, Eucgr.K02304, Eucgr.K00194, Eucgr.D02327, Eucgr.G03388, Eucgr.H02671, Eucgr.B02471, Eucgr.F02667, Eucgr.J02725, Eucgr.C02936, Eucgr.C02252, Eucgr.K02171, Eucgr.L01795,
Eucgr.B01019, Eucgr.C02388, Eucgr.C02004, Eucgr.A00236, Eucgr.L00779, Eucgr.H04187, Eucgr.L02369, Eucgr.B03494, Eucgr.B00170, Eucgr.I02478, Eucgr.F00226, Eucgr.K00484, Eucgr.C00601, Eucgr.K01401, Eucgr.C00839, Eucgr.C00512, Eucgr.H04035, Eucgr.C03413, Eucgr.G00419, Eucgr.F01843, Eucgr.D01257, Eucgr.C00112, Eucgr.C01019, Eucgr.E01550, Eucgr.E03349,
Eucgr.H02290, Eucgr.C02644, Eucgr.A01089, Eucgr.K00108, Eucgr.A02925, Eucgr.G02047, Eucgr.A00214, Eucgr.A00694, Eucgr.K00068, Eucgr.D01182, Eucgr.E04045, Eucgr.D01935, Eucgr.F00348, Eucgr.K01698, Eucgr.I02005, Eucgr.G02182, Eucgr.E00188, Eucgr.I02475, Eucgr.F02166, Eucgr.J00697, Eucgr.J00145, Eucgr.D01812, Eucgr.E03677, Eucgr.I01656, Eucgr.B03980,
Eucgr.L03691, Eucgr.A01963, Eucgr.F04013, Eucgr.C03277, Eucgr.B01309, Eucgr.C02460, Eucgr.E00318, Eucgr.B00616, Eucgr.G00030, Eucgr.E01589, Eucgr.L02813, Eucgr.E00268, Eucgr.D01554, Eucgr.G02915, Eucgr.L00738, Eucgr.I00654, Eucgr.H02176, Eucgr.K00944, Eucgr.J00679, Eucgr.J00413, Eucgr.I02739, Eucgr.C03951, Eucgr.H01029, Eucgr.F01911, Eucgr.F04205,
Eucgr.J01366, Eucgr.J01662, Eucgr.I00019, Eucgr.G03064, Eucgr.E01346, Eucgr.E03884, Eucgr.F04288, Eucgr.H00384, Eucgr.K02956, Eucgr.F03008, Eucgr.I01568, Eucgr.B03877, Eucgr.A02677, Eucgr.K01813, Eucgr.K02669, Eucgr.J00567, Eucgr.G00130, Eucgr.B01360, Eucgr.H03158, Eucgr.K00715, Eucgr.F00445, Eucgr.H04784, Eucgr.A02118, Eucgr.I02133, Eucgr.G01353,
Eucgr.J00614, Eucgr.C03610, Eucgr.G01978, Eucgr.L02569, Eucgr.I00875, Eucgr.F04225, Eucgr.C01998, Eucgr.F00170, Eucgr.C00954, Eucgr.F02941, Eucgr.H02871, Eucgr.F02091, Eucgr.C01768, Eucgr.D00712, Eucgr.L01858, Eucgr.G00079, Eucgr.C02162, Eucgr.C00893, Eucgr.C00106, Eucgr.G02652, Eucgr.A02230, Eucgr.H01356, Eucgr.H00376, Eucgr.I02074, Eucgr.H02856,
Eucgr.F01130, Eucgr.G01925, Eucgr.L00028, Eucgr.B02309, Eucgr.D02582, Eucgr.F02860, Eucgr.C00609, Eucgr.F01641, Eucgr.F04110, Eucgr.D02074, Eucgr.E00311, Eucgr.I00011, Eucgr.F03528, Eucgr.G02862, Eucgr.K03366, Eucgr.K01031, Eucgr.G01583, Eucgr.K03307, Eucgr.F02251, Eucgr.L00876, Eucgr.G02309, Eucgr.A02473, Eucgr.F00374, Eucgr.J00054, Eucgr.H01748,
Eucgr.E04333, Eucgr.A01196, Eucgr.J02035, Eucgr.F03383, Eucgr.L00500, Eucgr.G02485, Eucgr.C01410, Eucgr.D02544, Eucgr.A01581, Eucgr.B01853, Eucgr.J00279, Eucgr.E03547, Eucgr.H04019, Eucgr.D02249, Eucgr.J01256, Eucgr.H02917, Eucgr.B02593, Eucgr.A00677, Eucgr.H01077, Eucgr.A00699, Eucgr.E02229, Eucgr.E03462, Eucgr.H01796, Eucgr.F00628, Eucgr.D01917,
Eucgr.H03918, Eucgr.J00253, Eucgr.B01783, Eucgr.K00052, Eucgr.E00435, Eucgr.L00229, Eucgr.A01181, Eucgr.A00406, Eucgr.A00625, Eucgr.C01728, Eucgr.G03386, Eucgr.J00797, Eucgr.F00303, Eucgr.J02540, Eucgr.G01871, Eucgr.L01634, Eucgr.F03261, Eucgr.C04041, Eucgr.K00546, Eucgr.C02811, Eucgr.G02465, Eucgr.I00520, Eucgr.K00318, Eucgr.H02051, Eucgr.E03165,
Eucgr.C01266, Eucgr.K00207, Eucgr.L02833, Eucgr.I00893, Eucgr.I00332, Eucgr.I00738, Eucgr.A00518, Eucgr.F01504, Eucgr.I02201, Eucgr.D00105, Eucgr.G02601, Eucgr.F01298, Eucgr.G03211, Eucgr.H00795, Eucgr.J00159, Eucgr.L01585, Eucgr.J00766, Eucgr.B01968, Eucgr.J01214, Eucgr.A01933, Eucgr.J01621, Eucgr.A00898, Eucgr.F02419, Eucgr.I00547, Eucgr.K02730,
Eucgr.I01468, Eucgr.C01198, Eucgr.H00005, Eucgr.H00937, Eucgr.J02068, Eucgr.A00878, Eucgr.K03260, Eucgr.E03178, Eucgr.K02241, Eucgr.E01669, Eucgr.J01239, Eucgr.B03567, Eucgr.A01042, Eucgr.L02999, Eucgr.C02769, Eucgr.F04312, Eucgr.K01741, Eucgr.K01332, Eucgr.H03095, Eucgr.K01681, Eucgr.K01237, Eucgr.G02815, Eucgr.I00640, Eucgr.F02586, Eucgr.E01093,
Eucgr.G01799, Eucgr.C00632, Eucgr.F01261, Eucgr.K01639, Eucgr.L03333, Eucgr.J01264, Eucgr.A01500, Eucgr.B02198, Eucgr.B03610, Eucgr.F00701, Eucgr.F00723, Eucgr.B01011, Eucgr.D01783, Eucgr.K00213, Eucgr.K03211, Eucgr.D00491, Eucgr.A02011, Eucgr.B03601, Eucgr.H04604, Eucgr.F01710, Eucgr.F03052, Eucgr.F03813, Eucgr.D02185, Eucgr.F03161, Eucgr.A02508,
Eucgr.J00403, Eucgr.G02612, Eucgr.J00341, Eucgr.D01169, Eucgr.H01048, Eucgr.J01597, Eucgr.J01413, Eucgr.F04011, Eucgr.F03075, Eucgr.J01036, Eucgr.A01782, Eucgr.I01751, Eucgr.H02283, Eucgr.C02987, Eucgr.L03123, Eucgr.B03297, Eucgr.F04027, Eucgr.H03907, Eucgr.F02704, Eucgr.J00380, Eucgr.G03254, Eucgr.C04188, Eucgr.L01356, Eucgr.H00073, Eucgr.B02551,
Eucgr.E01747, Eucgr.F02299, Eucgr.I00328, Eucgr.C00619, Eucgr.K01834, Eucgr.K01927, Eucgr.F00930, Eucgr.I01090, Eucgr.J02354, Eucgr.A00481, Eucgr.J01942, Eucgr.H00862, Eucgr.G02316, Eucgr.A00626, Eucgr.E00270, Eucgr.J02621, Eucgr.L01331, Eucgr.J00792, Eucgr.D02383, Eucgr.G02594, Eucgr.A01178, Eucgr.D01871, Eucgr.C00057, Eucgr.G00037, Eucgr.B02763,
Eucgr.J01501, Eucgr.L03150, Eucgr.F00636, Eucgr.K01861, Eucgr.F04221, Eucgr.K03512, Eucgr.E03231, Eucgr.J01804, Eucgr.G00348, Eucgr.C04020, Eucgr.E01798, Eucgr.D01292, Eucgr.B00528, Eucgr.I01562, Eucgr.L02170, Eucgr.B03916, Eucgr.B02891, Eucgr.C02313, Eucgr.J00379, Eucgr.C04040, Eucgr.E03831, Eucgr.J00854, Eucgr.D01406, Eucgr.C02193, Eucgr.I01055,
Eucgr.D00772, Eucgr.J02952, Eucgr.H02467, Eucgr.A02015, Eucgr.J00353, Eucgr.A01051, Eucgr.K02471, Eucgr.K00200, Eucgr.K03371, Eucgr.B02210, Eucgr.H02642, Eucgr.I00188, Eucgr.J03004, Eucgr.J01610, Eucgr.D00851, Eucgr.B02224, Eucgr.B01190, Eucgr.C01096, Eucgr.J00737, Eucgr.H01345, Eucgr.I02454, Eucgr.G00274, Eucgr.F01796, Eucgr.K01376, Eucgr.L00586,
Eucgr.H03210, Eucgr.H03367, Eucgr.F03200, Eucgr.A00868, Eucgr.E01218, Eucgr.E01444, Eucgr.H00313, Eucgr.B03189, Eucgr.J03030, Eucgr.K03467, Eucgr.B02599, Eucgr.H02491, Eucgr.F02918, Eucgr.J02500, Eucgr.C01684, Eucgr.F03177, Eucgr.B02910, Eucgr.H04067, Eucgr.E00220, Eucgr.D00412, Eucgr.B03496, Eucgr.G00909, Eucgr.C04108, Eucgr.K00192, Eucgr.H04049,
Eucgr.D01941, Eucgr.H02904, Eucgr.F01676, Eucgr.K01038, Eucgr.G00118, Eucgr.J01202, Eucgr.C00907, Eucgr.B03003, Eucgr.G00491, Eucgr.G01747, Eucgr.B03321, Eucgr.A01417, Eucgr.H00924, Eucgr.E00065, Eucgr.J02195, Eucgr.H04394, Eucgr.K03568, Eucgr.J03024, Eucgr.E01660, Eucgr.C01067, Eucgr.D02435, Eucgr.K00180, Eucgr.K01706, Eucgr.F02464, Eucgr.F00316,
Eucgr.J00896, Eucgr.G01637, Eucgr.E03532, Eucgr.H04659, Eucgr.K00811, Eucgr.I02169, Eucgr.H02708, Eucgr.K03296, Eucgr.D00531, Eucgr.G01148, Eucgr.F04208, Eucgr.G02818, Eucgr.B01990, Eucgr.J00946, Eucgr.I00723, Eucgr.K01566, Eucgr.K01318, Eucgr.C00394, Eucgr.H04936, Eucgr.D01910, Eucgr.I01940, Eucgr.C01396, Eucgr.I00824, Eucgr.B03765, Eucgr.C01857,
Eucgr.K02497, Eucgr.A00990, Eucgr.D01038, Eucgr.F01788, Eucgr.B01557, Eucgr.C01741, Eucgr.A01399, Eucgr.F02933, Eucgr.K00322, Eucgr.J02452, Eucgr.K02719, Eucgr.B02567, Eucgr.E01596, Eucgr.A01535, Eucgr.D02414, Eucgr.K01575, Eucgr.H03862, Eucgr.I01737, Eucgr.J02472, Eucgr.I00766, Eucgr.G01952, Eucgr.B00516, Eucgr.F02504, Eucgr.H02096, Eucgr.G02178,
Eucgr.I01817, Eucgr.F04480, Eucgr.L01088, Eucgr.C00136, Eucgr.H03542, Eucgr.B02903, Eucgr.F02324, Eucgr.B03609, Eucgr.C00211, Eucgr.J02471, Eucgr.L01106, Eucgr.D00027, Eucgr.K01251, Eucgr.J00067, Eucgr.H03515, Eucgr.D01206, Eucgr.A00904, Eucgr.H04425, Eucgr.J01762, Eucgr.A00017, Eucgr.H00664, Eucgr.B00900, Eucgr.J01386, Eucgr.L02949, Eucgr.L03142,
Eucgr.C00986, Eucgr.C00201, Eucgr.C03807, Eucgr.H02123, Eucgr.C04320, Eucgr.F02964, Eucgr.I02410, Eucgr.F03101, Eucgr.K00302, Eucgr.H01682, Eucgr.B03226, Eucgr.E01981, Eucgr.E00107, Eucgr.E01149, Eucgr.G03070, Eucgr.F01164, Eucgr.K00690, Eucgr.K03374, Eucgr.F00574, Eucgr.H00736, Eucgr.L00788, Eucgr.C02312, Eucgr.A02588, Eucgr.H00355, Eucgr.K00909,
Eucgr.D02343, Eucgr.F02246, Eucgr.K00047, Eucgr.D00992, Eucgr.G02801, Eucgr.H02964, Eucgr.H00297, Eucgr.C02508, Eucgr.K03013, Eucgr.E04234, Eucgr.F03461, Eucgr.D01192, Eucgr.C03166, Eucgr.E04287, Eucgr.F01825, Eucgr.H04774, Eucgr.I02737, Eucgr.D02320, Eucgr.J02807, Eucgr.B02515, Eucgr.H02978, Eucgr.B02606, Eucgr.B02710, Eucgr.D02170, Eucgr.D01414,
Eucgr.F02387, Eucgr.H04296, Eucgr.J00637, Eucgr.F01163, Eucgr.A01003, Eucgr.H01253, Eucgr.J00311, Eucgr.B00720, Eucgr.J02761, Eucgr.B00614, Eucgr.J01830, Eucgr.K02161, Eucgr.E03228, Eucgr.F02477, Eucgr.K01866, Eucgr.A01330, Eucgr.G01435, Eucgr.A00532, Eucgr.C00373, Eucgr.J02551, Eucgr.I02367, Eucgr.J02121, Eucgr.K01475, Eucgr.J00392, Eucgr.H01565,
Eucgr.L01285, Eucgr.J03198, Eucgr.H00488, Eucgr.A02151, Eucgr.L00743, Eucgr.J01018, Eucgr.L02776, Eucgr.J01445, Eucgr.H01801, Eucgr.F00150, Eucgr.J00894, Eucgr.F03596, Eucgr.J02111, Eucgr.D01066, Eucgr.I00964, Eucgr.J02480, Eucgr.J03196, Eucgr.J01640, Eucgr.H02876, Eucgr.L02379, Eucgr.I00707, Eucgr.A01982, Eucgr.K02933, Eucgr.G01281, Eucgr.G00975,
Eucgr.E02759, Eucgr.E02627, Eucgr.G02783, Eucgr.F02968, Eucgr.C01353, Eucgr.A01984, Eucgr.A00704, Eucgr.K02146, Eucgr.K01522, Eucgr.B03582, Eucgr.F03669, Eucgr.E01551, Eucgr.E03408, Eucgr.A01781, Eucgr.C03632, Eucgr.L02454, Eucgr.D01916, Eucgr.L02471, Eucgr.F03985, Eucgr.H05015, Eucgr.F02759, Eucgr.D00579, Eucgr.C01411, Eucgr.G00466, Eucgr.G01722,
Eucgr.F02572, Eucgr.B00414, Eucgr.J03114, Eucgr.F02461, Eucgr.H05012, Eucgr.H04759, Eucgr.E04030, Eucgr.B02851, Eucgr.I00436, Eucgr.C04252, Eucgr.H00726, Eucgr.B03947, Eucgr.C01106, Eucgr.K00195, Eucgr.L03326, Eucgr.J02973, Eucgr.K01363, Eucgr.B02494, Eucgr.G01032, Eucgr.K00055, Eucgr.F01879, Eucgr.I01654, Eucgr.I01098, Eucgr.D01582, Eucgr.K03230,
Eucgr.F01784, Eucgr.A00896, Eucgr.C00829, Eucgr.L03611, Eucgr.B03845, Eucgr.H02645, Eucgr.K01033, Eucgr.L01632, Eucgr.C00714, Eucgr.G03033, Eucgr.C04174, Eucgr.F03639, Eucgr.K03111, Eucgr.I01638, Eucgr.L02597, Eucgr.E02224, Eucgr.F03793, Eucgr.A00030, Eucgr.H04803, Eucgr.H00081, Eucgr.L01202, Eucgr.D02397, Eucgr.K00281, Eucgr.G02315, Eucgr.I02146,
Eucgr.D02465, Eucgr.F00472, Eucgr.E03261, Eucgr.F00233, Eucgr.L01730, Eucgr.C02865, Eucgr.B02807, Eucgr.C00564, Eucgr.F03093, Eucgr.D02334, Eucgr.B03544, Eucgr.F03692, Eucgr.G00327, Eucgr.I01969, Eucgr.E01422, Eucgr.A00409, Eucgr.A01361, Eucgr.I00201, Eucgr.G02873, Eucgr.K01559, Eucgr.J00180, Eucgr.J02879, Eucgr.H03593, Eucgr.K02079, Eucgr.K01018,
Eucgr.D02282, Eucgr.F04427, Eucgr.F02944, Eucgr.D00755, Eucgr.H04303, Eucgr.F01992, Eucgr.I01566, Eucgr.B00143, Eucgr.G01750, Eucgr.G00463, Eucgr.H02770, Eucgr.F04066, Eucgr.E02310, Eucgr.F04229, Eucgr.J00326, Eucgr.H03724, Eucgr.K02313, Eucgr.C02321, Eucgr.I01287, Eucgr.A00504, Eucgr.E02022, Eucgr.G01987, Eucgr.F02656, Eucgr.J01516, Eucgr.G03227,
Eucgr.E03927, Eucgr.G00378, Eucgr.F03186, Eucgr.A02236, Eucgr.K02091, Eucgr.B03086, Eucgr.C02615, Eucgr.E03029, Eucgr.L00584, Eucgr.L03176, Eucgr.K00479, Eucgr.A02571, Eucgr.H01569, Eucgr.F04476, Eucgr.I02242, Eucgr.G00838, Eucgr.L02772, Eucgr.F01771, Eucgr.K03362, Eucgr.H00240, Eucgr.C01237, Eucgr.B01894, Eucgr.H05143, Eucgr.H02531, Eucgr.H04596,
Eucgr.L02669, Eucgr.H02544, Eucgr.D01984, Eucgr.J01605, Eucgr.A00170, Eucgr.G02458, Eucgr.A00447, Eucgr.F02415, Eucgr.B03801, Eucgr.K01010, Eucgr.L02712, Eucgr.A01970, Eucgr.B02990, Eucgr.H03986, Eucgr.E00640, Eucgr.I02690, Eucgr.F03297, Eucgr.H00663, Eucgr.G01668, Eucgr.E04213, Eucgr.E02482, Eucgr.K01127, Eucgr.E02071, Eucgr.D02601, Eucgr.L00506,
Eucgr.C02159, Eucgr.I00937, Eucgr.F00425, Eucgr.K02176, Eucgr.L02451, Eucgr.F01595, Eucgr.H01613, Eucgr.A02565, Eucgr.C00544, Eucgr.B00307, Eucgr.F01655, Eucgr.L02664, Eucgr.G00106, Eucgr.E03762, Eucgr.C03293, Eucgr.H00692, Eucgr.I01632, Eucgr.A00234, Eucgr.D00349, Eucgr.F02649, Eucgr.K00135, Eucgr.E02164, Eucgr.D01229, Eucgr.H04496, Eucgr.H02072,
Eucgr.J00989, Eucgr.F01291, Eucgr.I00644, Eucgr.H01620, Eucgr.C02726, Eucgr.B00612, Eucgr.C00835, Eucgr.C00285, Eucgr.C02023, Eucgr.K00269, Eucgr.A00114, Eucgr.L01337, Eucgr.E01948, Eucgr.C01118, Eucgr.H03071, Eucgr.B00905, Eucgr.H02209, Eucgr.H01357, Eucgr.C04140, Eucgr.K02807, Eucgr.J00286, Eucgr.C01745, Eucgr.J02360, Eucgr.F04489, Eucgr.B00115,
Eucgr.C04370, Eucgr.E04355, Eucgr.B03770, Eucgr.C01048, Eucgr.F01238, Eucgr.I01170, Eucgr.L00009, Eucgr.L02898, Eucgr.L03491, Eucgr.I00287, Eucgr.B00281, Eucgr.E01283, Eucgr.D02189, Eucgr.I00637, Eucgr.G02585, Eucgr.H04503, Eucgr.G01919, Eucgr.A02241, Eucgr.H04629, Eucgr.A01916, Eucgr.G01663, Eucgr.J00539, Eucgr.F02773, Eucgr.K01750, Eucgr.F03886,
Eucgr.B01947, Eucgr.G03108, Eucgr.J02011, Eucgr.H02026, Eucgr.I01402, Eucgr.B02166, Eucgr.K01139, Eucgr.I00787, Eucgr.K03423, Eucgr.G01011, Eucgr.G01114, Eucgr.F03102, Eucgr.L02595, Eucgr.I01941, Eucgr.E00594, Eucgr.H02400, Eucgr.B03053, Eucgr.F03131, Eucgr.B01869, Eucgr.G02584, Eucgr.E02659, Eucgr.G01755, Eucgr.F00428, Eucgr.F01155, Eucgr.B02671,
Eucgr.C01687, Eucgr.F02134, Eucgr.A00599, Eucgr.F00767, Eucgr.C03645, Eucgr.B03669, Eucgr.I02666, Eucgr.G01301, Eucgr.F00238, Eucgr.B03552, Eucgr.E00653, Eucgr.F01470, Eucgr.K02402, Eucgr.B00089, Eucgr.H03707, Eucgr.H03102, Eucgr.K02479, Eucgr.G03250, Eucgr.H00368, Eucgr.E02174, Eucgr.I02695, Eucgr.D01870, Eucgr.G01103, Eucgr.H04286, Eucgr.L01119,
Eucgr.C02496, Eucgr.D00080, Eucgr.J02844, Eucgr.F02061, Eucgr.K02165, Eucgr.E03870, Eucgr.J02604, Eucgr.H03184, Eucgr.F01175, Eucgr.I01018, Eucgr.E01466, Eucgr.B03695, Eucgr.H04536, Eucgr.E02420, Eucgr.H00845, Eucgr.B00532, Eucgr.H04092, Eucgr.E01863, Eucgr.K00579, Eucgr.A01566, Eucgr.D00403, Eucgr.I00159, Eucgr.D01843, Eucgr.H02213, Eucgr.G01473,
Eucgr.F03683, Eucgr.B03139, Eucgr.L00613, Eucgr.L01354, Eucgr.D01401, Eucgr.H00406, Eucgr.E01011, Eucgr.A01296, Eucgr.B03508, Eucgr.B00564, Eucgr.C00199, Eucgr.I01221, Eucgr.C00347, Eucgr.B02261, Eucgr.C03057, Eucgr.A02014, Eucgr.J00586, Eucgr.F04358, Eucgr.A02361, Eucgr.C00355, Eucgr.I01938, Eucgr.B03151, Eucgr.C04311, Eucgr.F02874, Eucgr.A02389,
Eucgr.K03513, Eucgr.C02144, Eucgr.C00639, Eucgr.J01775, Eucgr.B00060, Eucgr.F00579, Eucgr.D01751, Eucgr.H04903, Eucgr.D02096, Eucgr.A00308, Eucgr.A00437, Eucgr.D01346, Eucgr.H03194, Eucgr.I00454, Eucgr.C00067, Eucgr.E02016, Eucgr.E04068, Eucgr.H01473, Eucgr.C01882, Eucgr.A02171, Eucgr.K02242, Eucgr.E01578, Eucgr.D01738, Eucgr.K00438, Eucgr.E01933,
Eucgr.D01305, Eucgr.D01883, Eucgr.B00261, Eucgr.D00814, Eucgr.C00344, Eucgr.C02904, Eucgr.B02666, Eucgr.F03071, Eucgr.L01574, Eucgr.H03942, Eucgr.F02307, Eucgr.F03313, Eucgr.H00725, Eucgr.B03908, Eucgr.I02452, Eucgr.J02686, Eucgr.K01177, Eucgr.K01913, Eucgr.G03014, Eucgr.D02260, Eucgr.F03668, Eucgr.B02240, Eucgr.D02378, Eucgr.F03489, Eucgr.D01972,
Eucgr.I00492, Eucgr.A01283, Eucgr.G00741, Eucgr.H03122, Eucgr.A00085, Eucgr.J00043, Eucgr.L02229, Eucgr.E00408, Eucgr.A02231, Eucgr.H03963, Eucgr.B02600, Eucgr.G02081, Eucgr.D02168, Eucgr.H01304, Eucgr.E03292, Eucgr.K01882, Eucgr.F01510, Eucgr.E04176, Eucgr.D00183, Eucgr.G00630, Eucgr.F00455, Eucgr.F03693, Eucgr.J02934, Eucgr.K00798, Eucgr.F04129,
Eucgr.F01627, Eucgr.G00973, Eucgr.F03147, Eucgr.H05062, Eucgr.H03438, Eucgr.G02032, Eucgr.L00092, Eucgr.B00692, Eucgr.I01750, Eucgr.J01656, Eucgr.K01841, Eucgr.G01295, Eucgr.A01518, Eucgr.B02890, Eucgr.F00657, Eucgr.F03352, Eucgr.G03300, Eucgr.K00481, Eucgr.G02488, Eucgr.C00975, Eucgr.K00911, Eucgr.E02897, Eucgr.B02952, Eucgr.J02390, Eucgr.H04638,
Eucgr.H04489, Eucgr.E03153, Eucgr.G00098, Eucgr.J02842, Eucgr.H03352, Eucgr.B02040, Eucgr.I02471, Eucgr.J01354, Eucgr.E02056, Eucgr.E01772, Eucgr.F03855, Eucgr.F02669, Eucgr.I00320, Eucgr.B00556, Eucgr.B03300, Eucgr.H01998, Eucgr.F02074, Eucgr.J01027, Eucgr.C02398, Eucgr.L00147, Eucgr.C03375, Eucgr.G01757, Eucgr.F02368, Eucgr.J01408, Eucgr.H00648,
Eucgr.I02402, Eucgr.H04817, Eucgr.F02761, Eucgr.E02513, Eucgr.H03914, Eucgr.A01353, Eucgr.A01803, Eucgr.F02354, Eucgr.L01956, Eucgr.L02991, Eucgr.I01791, Eucgr.J00835, Eucgr.H02093, Eucgr.A01828, Eucgr.B00960, Eucgr.L00416, Eucgr.G00442, Eucgr.B03976, Eucgr.I01525, Eucgr.D01873, Eucgr.H02486, Eucgr.F03933, Eucgr.I01991, Eucgr.G03215, Eucgr.A01446,
Eucgr.A02968, Eucgr.I00304, Eucgr.I02741, Eucgr.K00465, Eucgr.C02724, Eucgr.L03201, Eucgr.G01091, Eucgr.D02468, Eucgr.K02916, Eucgr.G02508, Eucgr.A01318, Eucgr.E03585, Eucgr.A01541, Eucgr.H05049, Eucgr.K00198, Eucgr.F04360, Eucgr.G02009, Eucgr.I01692, Eucgr.H02561, Eucgr.D02097, Eucgr.H00503, Eucgr.F03473, Eucgr.J03007, Eucgr.C00408, Eucgr.B01420,
Eucgr.I00697, Eucgr.H04213, Eucgr.J02641, Eucgr.B01412, Eucgr.K03187, Eucgr.G02317, Eucgr.A02896, Eucgr.D01193, Eucgr.L01400, Eucgr.L01293, Eucgr.A02384, Eucgr.J03182, Eucgr.A02873, Eucgr.B00422, Eucgr.A02708, Eucgr.C03761, Eucgr.A01104, Eucgr.L00261, Eucgr.L03144, Eucgr.F03370, Eucgr.B03364, Eucgr.F03025, Eucgr.H04836, Eucgr.F01102, Eucgr.J00020,
Eucgr.E00406, Eucgr.J02996, Eucgr.H04959, Eucgr.A02269, Eucgr.L02309, Eucgr.I01383, Eucgr.H02387, Eucgr.F01309, Eucgr.G02395, Eucgr.C04018, Eucgr.D01146, Eucgr.A01703, Eucgr.F02228, Eucgr.D00677, Eucgr.I01218, Eucgr.G00438, Eucgr.D01730, Eucgr.F01855, Eucgr.D02577, Eucgr.B03959, Eucgr.D01681, Eucgr.B03812, Eucgr.I01926, Eucgr.A02108, Eucgr.F00654,
Eucgr.J02231, Eucgr.K00476, Eucgr.E00178, Eucgr.I02092, Eucgr.E01364, Eucgr.H01643, Eucgr.F00562, Eucgr.H05104, Eucgr.C04297, Eucgr.G01375, Eucgr.K01710, Eucgr.I01914, Eucgr.F02925, Eucgr.I01886, Eucgr.C04214, Eucgr.C01945, Eucgr.A02718, Eucgr.H00544, Eucgr.C01169, Eucgr.B00675, Eucgr.E00858, Eucgr.I02515, Eucgr.E02593, Eucgr.G01998, Eucgr.J02799,
Eucgr.F00652, Eucgr.F01675, Eucgr.D00282, Eucgr.G01105, Eucgr.B02377, Eucgr.H00621, Eucgr.D00479, Eucgr.C02963, Eucgr.I02654, Eucgr.B02303, Eucgr.J01512, Eucgr.K03295, Eucgr.G00868, Eucgr.K02998, Eucgr.K00550, Eucgr.L03246, Eucgr.C02141, Eucgr.H01477, Eucgr.H04037, Eucgr.C00972, Eucgr.A01855, Eucgr.A00820, Eucgr.K03605, Eucgr.F00435, Eucgr.G02684,
Eucgr.L02054, Eucgr.H05059, Eucgr.B00275, Eucgr.E00281, Eucgr.F00522, Eucgr.G00918, Eucgr.I00663, Eucgr.B01005, Eucgr.A02974, Eucgr.J00979, Eucgr.F00655, Eucgr.E04215, Eucgr.C02295, Eucgr.C00783, Eucgr.F02864, Eucgr.K02017, Eucgr.J00499, Eucgr.B03753, Eucgr.L01444, Eucgr.H00539, Eucgr.L01638, Eucgr.B03659, Eucgr.B01697, Eucgr.B03036, Eucgr.F00093,
Eucgr.C01286, Eucgr.J02590, Eucgr.G03172, Eucgr.G03281, Eucgr.H02555, Eucgr.B03605, Eucgr.B02618, Eucgr.F03508, Eucgr.L00026, Eucgr.L01756, Eucgr.K02814, Eucgr.J02988, Eucgr.B03476, Eucgr.G03199, Eucgr.H01319, Eucgr.G01249, Eucgr.L00659, Eucgr.H02251, Eucgr.K02263, Eucgr.F02680, Eucgr.G02114, Eucgr.F04242, Eucgr.C03223, Eucgr.G02697, Eucgr.D02201,
Eucgr.D01063, Eucgr.E03286, Eucgr.A02648, Eucgr.F04394, Eucgr.E00433, Eucgr.G02615, Eucgr.C01459, Eucgr.E01244, Eucgr.F03843, Eucgr.D02490, Eucgr.K00178, Eucgr.K03487, Eucgr.A02098, Eucgr.C02301, Eucgr.B03241, Eucgr.A00693, Eucgr.F00689, Eucgr.F03847, Eucgr.E03270, Eucgr.J02241, Eucgr.B03565, Eucgr.H05121, Eucgr.C00627, Eucgr.A00496, Eucgr.H02939,
Eucgr.A01987, Eucgr.A00410, Eucgr.J03039, Eucgr.J01352, Eucgr.B01123, Eucgr.I00160, Eucgr.D01733, Eucgr.L00800, Eucgr.J01995, Eucgr.H01487, Eucgr.C00709, Eucgr.L02069, Eucgr.K02517, Eucgr.G02399, Eucgr.H04824, Eucgr.C04027, Eucgr.L02708, Eucgr.J02242, Eucgr.E02382, Eucgr.J01155, Eucgr.C00861, Eucgr.K00053, Eucgr.J02571, Eucgr.H01410, Eucgr.H02049,
Eucgr.G02193, Eucgr.K02332, Eucgr.K02714, Eucgr.H04251, Eucgr.J02823, Eucgr.B00274, Eucgr.F01096, Eucgr.J01924, Eucgr.J00865, Eucgr.K01887, Eucgr.C03257, Eucgr.B01839, Eucgr.F00724, Eucgr.A01383, Eucgr.C01632, Eucgr.E00104, Eucgr.F02616, Eucgr.G02237, Eucgr.L00043, Eucgr.C00929, Eucgr.I00247, Eucgr.K01519, Eucgr.F02823, Eucgr.F00382, Eucgr.A01087,
Eucgr.D02486, Eucgr.A01052, Eucgr.A02225, Eucgr.B03037, Eucgr.B03185, Eucgr.H04675, Eucgr.F02985, Eucgr.G02327, Eucgr.A00003, Eucgr.F03911, Eucgr.K01391, Eucgr.F01200, Eucgr.I01507, Eucgr.B01359, Eucgr.L03704, Eucgr.A00604, Eucgr.K03497, Eucgr.B03357, Eucgr.F03329, Eucgr.B00072, Eucgr.I00117, Eucgr.F03538, Eucgr.C03105, Eucgr.H03636, Eucgr.B03678,
Eucgr.B01529, Eucgr.F02103, Eucgr.E03918, Eucgr.G01116, Eucgr.A02867, Eucgr.J00795, Eucgr.D01973, Eucgr.K02084, Eucgr.E02954, Eucgr.E01227, Eucgr.G00149, Eucgr.E00473, Eucgr.H05148, Eucgr.E00569, Eucgr.A00347, Eucgr.D02422, Eucgr.I02679, Eucgr.H03336, Eucgr.J00647, Eucgr.E01099, Eucgr.H04788, Eucgr.G00492, Eucgr.I00941, Eucgr.I01129, Eucgr.H02105,
Eucgr.E00267, Eucgr.A01359, Eucgr.J00424, Eucgr.D01187, Eucgr.G03364, Eucgr.D00345, Eucgr.F02183, Eucgr.F00380, Eucgr.B01580, Eucgr.B01305, Eucgr.A00543, Eucgr.A00975, Eucgr.C00375, Eucgr.J00845, Eucgr.B02819, Eucgr.A02112, Eucgr.K01285, Eucgr.L01254, Eucgr.J02161, Eucgr.A02234, Eucgr.K02819, Eucgr.A02770, Eucgr.C02364, Eucgr.K01545, Eucgr.K01498,
Eucgr.A00664, Eucgr.B01136, Eucgr.K00124, Eucgr.B02922, Eucgr.K03328, Eucgr.B01381, Eucgr.K01437, Eucgr.E02480, Eucgr.B04033, Eucgr.A02683, Eucgr.F02444, Eucgr.F02138, Eucgr.G02556, Eucgr.H03928, Eucgr.B03525, Eucgr.J02592, Eucgr.E00504, Eucgr.B02496, Eucgr.C01960, Eucgr.I00356, Eucgr.H04029, Eucgr.A02622, Eucgr.B00707, Eucgr.B00243, Eucgr.J02729,
Eucgr.H01695, Eucgr.C00555, Eucgr.A01754, Eucgr.C04008, Eucgr.E04305, Eucgr.L02459, Eucgr.C04305, Eucgr.C01186, Eucgr.E02899, Eucgr.J02206, Eucgr.J00460, Eucgr.J00250, Eucgr.I01193, Eucgr.H04209, Eucgr.E02484, Eucgr.K03144, Eucgr.F02525, Eucgr.H04474, Eucgr.G00234, Eucgr.K00718, Eucgr.F03495, Eucgr.C04398, Eucgr.G02721, Eucgr.B00481, Eucgr.J01541
